One subsystem of EMBL GEMs Campylobacter cuniculorum DSM 23162 LMG 24588, a genome-scale metabolic model of Campylobacter cuniculorum DSM 23162 LMG 24588: 3 reactions and 3 genes.
The model file names no subsystems; reactions are grouped by the subsystem or pathway that their identifiers have in BiGG, VMH, KEGG or MetaCyc, so a group may be only a fragment of its pathway.

reaction | equation | compartment | EC | gene rule | PMID
L-alanyl-gamma-L-glutamate peptidase | L-alanine-L-glutamate + H2O => L-Alanine + L-Glutamate | cytosol | 3.4.13.18 | WP_027306188.1 | -
Murein lytic transglycosylase (murein4p4p) (periplasm) | Two linked disacharide tetrapeptide murein units (uncrosslinked, middle of chain) => 2 N-Acetyl-D-glucosamine(anhydrous)N-Acetylmuramyl-tetrapeptide | periplasm | - | WP_027306228.1 or WP_035175728.1 | -
N-Acetyl-D-glucosamine(anhydrous)N-Acetylmuramyl-tetrapeptide amidase (periplasm) | N-Acetyl-D-glucosamine(anhydrous)N-Acetylmuramyl-tetrapeptide + H2O => L-alanine-D-glutamate-meso-2,6-diaminoheptanedioate-D-alanine + N-Acetyl-D-glucosamine(anhydrous)N-Acetylmuramic acid | periplasm | - | - | -

Subsystem: Murein Recycling